Lelliottia_amnigena_S37_bc37_testmultiplegenomes (TheMEMOLab/SalmonMicrobialGenomeAtlas_SMGA): Transport (part 1 of 3)
Organism: Lelliottia amnigena
205 reactions and 562 genes.
The model file names no subsystems; reactions are grouped by the subsystem or pathway that their identifiers have in BiGG, VMH, KEGG or MetaCyc, so a group may be only a fragment of its pathway.

- Trehalose [extracellular space] + Phosphoenolpyruvate [cytosol] <-> Pyruvate [cytosol] + Alpha,alpha'-Trehalose 6-phosphate [cytosol]. trehalose transport via PEP Pyr PTS, encoded by (Lelliottia_amnigena_S37_bc37__testmultiplegenomes.RAST.CDS.1035 or Lelliottia_amnigena_S37_bc37__testmultiplegenomes.RAST.CDS.1034) or (Lelliottia_amnigena_S37_bc37__testmultiplegenomes.RAST.CDS.1034 or Lelliottia_amnigena_S37_bc37__testmultiplegenomes.RAST.CDS.1035) or (Lelliottia_amnigena_S37_bc37__testmultiplegenomes.RAST.CDS.5166 or Lelliottia_amnigena_S37_bc37__testmultiplegenomes.RAST.CDS.5167).
- H+ [extracellular space] + Pyruvate [extracellular space] <-> H+ [cytosol] + Pyruvate [cytosol]. pyruvate reversible transport via proton symport, encoded by Lelliottia_amnigena_S37_bc37__testmultiplegenomes.RAST.CDS.916 or Lelliottia_amnigena_S37_bc37__testmultiplegenomes.RAST.CDS.917.
- N-Acetyl-D-glucosamine [extracellular space] + Phosphoenolpyruvate [cytosol] <-> Pyruvate [cytosol] + N-Acetyl-D-glucosamine 6-phosphate [cytosol]. N Acetyl D glucosamine transport via PEP Pyr PTS, encoded by Lelliottia_amnigena_S37_bc37__testmultiplegenomes.RAST.CDS.5166 or Lelliottia_amnigena_S37_bc37__testmultiplegenomes.RAST.CDS.5167.
- Arbutin [extracellular space] + Phosphoenolpyruvate [cytosol] <-> Pyruvate [cytosol] + Arbutin 6-phosphate [cytosol]. arbutin transport via PEP Pyr PTS, encoded by Lelliottia_amnigena_S37_bc37__testmultiplegenomes.RAST.CDS.5637 or (Lelliottia_amnigena_S37_bc37__testmultiplegenomes.RAST.CDS.5167 or Lelliottia_amnigena_S37_bc37__testmultiplegenomes.RAST.CDS.5166) or Lelliottia_amnigena_S37_bc37__testmultiplegenomes.RAST.CDS.5637.
- Cellobiose [extracellular space] + Phosphoenolpyruvate [cytosol] <-> Pyruvate [cytosol] + 6-Phospho-beta-D-glucosyl-(1,4)-D-glucose [cytosol]. cellobiose transport via PEP Pyr PTS, encoded by (Lelliottia_amnigena_S37_bc37__testmultiplegenomes.RAST.CDS.1382 or Lelliottia_amnigena_S37_bc37__testmultiplegenomes.RAST.CDS.4064 or Lelliottia_amnigena_S37_bc37__testmultiplegenomes.RAST.CDS.1605) or Lelliottia_amnigena_S37_bc37__testmultiplegenomes.RAST.CDS.5637 or Lelliottia_amnigena_S37_bc37__testmultiplegenomes.RAST.CDS.5637 or (Lelliottia_amnigena_S37_bc37__testmultiplegenomes.RAST.CDS.890 or Lelliottia_amnigena_S37_bc37__testmultiplegenomes.RAST.CDS.5223 or Lelliottia_amnigena_S37_bc37__testmultiplegenomes.RAST.CDS.5783 or Lelliottia_amnigena_S37_bc37__testmultiplegenomes.RAST.CDS.891 or Lelliottia_amnigena_S37_bc37__testmultiplegenomes.RAST.CDS.892 or Lelliottia_amnigena_S37_bc37__testmultiplegenomes.RAST.CDS.5224 or Lelliottia_amnigena_S37_bc37__testmultiplegenomes.RAST.CDS.1606 or Lelliottia_amnigena_S37_bc37__testmultiplegenomes.RAST.CDS.6391) or (Lelliottia_amnigena_S37_bc37__testmultiplegenomes.RAST.CDS.1608 or Lelliottia_amnigena_S37_bc37__testmultiplegenomes.RAST.CDS.1609).
- D-Fructose [extracellular space] + Phosphoenolpyruvate [cytosol] <-> Pyruvate [cytosol] + D-Fructose 1-phosphate [cytosol]. D fructose transport via PEP Pyr PTS, encoded by Lelliottia_amnigena_S37_bc37__testmultiplegenomes.RAST.CDS.4952 or (Lelliottia_amnigena_S37_bc37__testmultiplegenomes.RAST.CDS.5167 or Lelliottia_amnigena_S37_bc37__testmultiplegenomes.RAST.CDS.5166) or Lelliottia_amnigena_S37_bc37__testmultiplegenomes.RAST.CDS.4952 or Lelliottia_amnigena_S37_bc37__testmultiplegenomes.RAST.CDS.4948 or Lelliottia_amnigena_S37_bc37__testmultiplegenomes.RAST.CDS.4948.
- Galactitol [extracellular space] + Phosphoenolpyruvate [cytosol] <-> Pyruvate [cytosol] + Galactitol 1-phosphate [cytosol]. Galactitol transport via PEP Pyr PTS, encoded by Lelliottia_amnigena_S37_bc37__testmultiplegenomes.RAST.CDS.5166 or Lelliottia_amnigena_S37_bc37__testmultiplegenomes.RAST.CDS.5167.
- D-Glucosamine [extracellular space] + Phosphoenolpyruvate [cytosol] <-> Pyruvate [cytosol] + D-Glucosamine 6-phosphate [cytosol]. D glucosamine transport via PEP Pyr PTS, encoded by Lelliottia_amnigena_S37_bc37__testmultiplegenomes.RAST.CDS.5167 or Lelliottia_amnigena_S37_bc37__testmultiplegenomes.RAST.CDS.5166.
- Maltose [extracellular space] + Phosphoenolpyruvate [cytosol] <-> Pyruvate [cytosol] + Maltose 6'-phosphate [cytosol]. maltose transport via PEP Pyr PTS, encoded by Lelliottia_amnigena_S37_bc37__testmultiplegenomes.RAST.CDS.1326 or (Lelliottia_amnigena_S37_bc37__testmultiplegenomes.RAST.CDS.5166 or Lelliottia_amnigena_S37_bc37__testmultiplegenomes.RAST.CDS.5167) or (Lelliottia_amnigena_S37_bc37__testmultiplegenomes.RAST.CDS.3171 or Lelliottia_amnigena_S37_bc37__testmultiplegenomes.RAST.CDS.5312 or Lelliottia_amnigena_S37_bc37__testmultiplegenomes.RAST.CDS.5311 or Lelliottia_amnigena_S37_bc37__testmultiplegenomes.RAST.CDS.3169 or Lelliottia_amnigena_S37_bc37__testmultiplegenomes.RAST.CDS.5310 or Lelliottia_amnigena_S37_bc37__testmultiplegenomes.RAST.CDS.3170) or (Lelliottia_amnigena_S37_bc37__testmultiplegenomes.RAST.CDS.1642 or Lelliottia_amnigena_S37_bc37__testmultiplegenomes.RAST.CDS.1641 or Lelliottia_amnigena_S37_bc37__testmultiplegenomes.RAST.CDS.1640) or (Lelliottia_amnigena_S37_bc37__testmultiplegenomes.RAST.CDS.1642 or Lelliottia_amnigena_S37_bc37__testmultiplegenomes.RAST.CDS.1641 or Lelliottia_amnigena_S37_bc37__testmultiplegenomes.RAST.CDS.1640) or (Lelliottia_amnigena_S37_bc37__testmultiplegenomes.RAST.CDS.5312 or Lelliottia_amnigena_S37_bc37__testmultiplegenomes.RAST.CDS.3171 or Lelliottia_amnigena_S37_bc37__testmultiplegenomes.RAST.CDS.3169 or Lelliottia_amnigena_S37_bc37__testmultiplegenomes.RAST.CDS.5310 or Lelliottia_amnigena_S37_bc37__testmultiplegenomes.RAST.CDS.5311 or Lelliottia_amnigena_S37_bc37__testmultiplegenomes.RAST.CDS.3170).
- D-Mannose [extracellular space] + Phosphoenolpyruvate [cytosol] <-> Pyruvate [cytosol] + D-Mannose 6-phosphate [cytosol]. D mannose transport via PEP Pyr PTS, encoded by (Lelliottia_amnigena_S37_bc37__testmultiplegenomes.RAST.CDS.4321 or Lelliottia_amnigena_S37_bc37__testmultiplegenomes.RAST.CDS.4322) or (Lelliottia_amnigena_S37_bc37__testmultiplegenomes.RAST.CDS.5167 or Lelliottia_amnigena_S37_bc37__testmultiplegenomes.RAST.CDS.5166) or Lelliottia_amnigena_S37_bc37__testmultiplegenomes.RAST.CDS.4319 or Lelliottia_amnigena_S37_bc37__testmultiplegenomes.RAST.CDS.4319 or Lelliottia_amnigena_S37_bc37__testmultiplegenomes.RAST.CDS.4320.
- 2 Phosphate [cytosol] + D-Mannose 6-phosphate [extracellular space] <-> 2 Phosphate [extracellular space] + D-Mannose 6-phosphate [cytosol]. Mannose 6 phosphate transport via phosphate antiport periplasm, encoded by Lelliottia_amnigena_S37_bc37__testmultiplegenomes.RAST.CDS.1617.
- D-Mannitol [extracellular space] + Phosphoenolpyruvate [cytosol] <-> Pyruvate [cytosol] + D-Mannitol 1-phosphate [cytosol]. mannitol transport via PEP Pyr PTS, encoded by (Lelliottia_amnigena_S37_bc37__testmultiplegenomes.RAST.CDS.5167 or Lelliottia_amnigena_S37_bc37__testmultiplegenomes.RAST.CDS.5166) or Lelliottia_amnigena_S37_bc37__testmultiplegenomes.RAST.CDS.1475 or Lelliottia_amnigena_S37_bc37__testmultiplegenomes.RAST.CDS.1475 or Lelliottia_amnigena_S37_bc37__testmultiplegenomes.RAST.CDS.1475.
- Salicin [extracellular space] + Phosphoenolpyruvate [cytosol] <-> Pyruvate [cytosol] + salc6p [cytosol]. salicin transport via PEP Pyr PTS, encoded by (Lelliottia_amnigena_S37_bc37__testmultiplegenomes.RAST.CDS.5167 or Lelliottia_amnigena_S37_bc37__testmultiplegenomes.RAST.CDS.5166) or Lelliottia_amnigena_S37_bc37__testmultiplegenomes.RAST.CDS.5637 or Lelliottia_amnigena_S37_bc37__testmultiplegenomes.RAST.CDS.5637.
- Sucrose [extracellular space] + Phosphoenolpyruvate [cytosol] <-> Pyruvate [cytosol] + Sucrose 6-phosphate [cytosol]. sucrose transport via PEP Pyr PTS, encoded by (Lelliottia_amnigena_S37_bc37__testmultiplegenomes.RAST.CDS.3614 or Lelliottia_amnigena_S37_bc37__testmultiplegenomes.RAST.CDS.3612 or Lelliottia_amnigena_S37_bc37__testmultiplegenomes.RAST.CDS.3613) or (Lelliottia_amnigena_S37_bc37__testmultiplegenomes.RAST.CDS.3613 or Lelliottia_amnigena_S37_bc37__testmultiplegenomes.RAST.CDS.3612 or Lelliottia_amnigena_S37_bc37__testmultiplegenomes.RAST.CDS.3614) or (Lelliottia_amnigena_S37_bc37__testmultiplegenomes.RAST.CDS.5166 or Lelliottia_amnigena_S37_bc37__testmultiplegenomes.RAST.CDS.5167).
- N-Acetylmuramate [extracellular space] + Phosphoenolpyruvate [cytosol] <-> Pyruvate [cytosol] + N-acetylmuramate 6-phosphate [cytosol]. N acetylmuramate transport via PEP Pyr PTS periplasm, encoded by (Lelliottia_amnigena_S37_bc37__testmultiplegenomes.RAST.CDS.5358 or Lelliottia_amnigena_S37_bc37__testmultiplegenomes.RAST.CDS.5359) or (Lelliottia_amnigena_S37_bc37__testmultiplegenomes.RAST.CDS.5359 or Lelliottia_amnigena_S37_bc37__testmultiplegenomes.RAST.CDS.5358).
- D-Sorbitol [extracellular space] + Phosphoenolpyruvate [cytosol] <-> Pyruvate [cytosol] + D-Sorbitol 6-phosphate [cytosol]. D sorbitol transport via PEP Pyr PTS periplasm, encoded by Lelliottia_amnigena_S37_bc37__testmultiplegenomes.RAST.CDS.5167 or Lelliottia_amnigena_S37_bc37__testmultiplegenomes.RAST.CDS.5166.
- N,N'-diacetylchitobiose [extracellular space] + Phosphoenolpyruvate [cytosol] <-> Pyruvate [cytosol] + Chitobiose-6-phosphate [cytosol]. transport of chitobiose, encoded by Lelliottia_amnigena_S37_bc37__testmultiplegenomes.RAST.CDS.2930 or Lelliottia_amnigena_S37_bc37__testmultiplegenomes.RAST.CDS.2931 or Lelliottia_amnigena_S37_bc37__testmultiplegenomes.RAST.CDS.2929.
- ATP [cytosol] + H2O [cytosol] + Phosphate [extracellular space] -> H+ [cytosol] + ADP [cytosol] + 2 Phosphate [cytosol]. phosphate transporting ATPase (EC 3.6.3.27, 3.A.1.7.-, 7.3.2.1), encoded by Lelliottia_amnigena_S37_bc37__testmultiplegenomes.RAST.CDS.1696 or (Lelliottia_amnigena_S37_bc37__testmultiplegenomes.RAST.CDS.1695 or Lelliottia_amnigena_S37_bc37__testmultiplegenomes.RAST.CDS.1694) or Lelliottia_amnigena_S37_bc37__testmultiplegenomes.RAST.CDS.1691 or (Lelliottia_amnigena_S37_bc37__testmultiplegenomes.RAST.CDS.3820 or Lelliottia_amnigena_S37_bc37__testmultiplegenomes.RAST.CDS.6337 or Lelliottia_amnigena_S37_bc37__testmultiplegenomes.RAST.CDS.6336) or (Lelliottia_amnigena_S37_bc37__testmultiplegenomes.RAST.CDS.1693 or Lelliottia_amnigena_S37_bc37__testmultiplegenomes.RAST.CDS.1692).
- ATP [cytosol] + H2O [cytosol] + Protoheme [extracellular space] <-> H+ [cytosol] + ADP [cytosol] + Phosphate [cytosol] + Protoheme [cytosol]. Heme transport via ABC system, encoded by unknown gene.
- ATP [cytosol] + H2O [cytosol] + Manganese [extracellular space] -> H+ [cytosol] + ADP [cytosol] + Phosphate [cytosol] + Manganese [cytosol]. ABC type manganese permease complex (EC 3.6.3.35, 3.A.1.15.-, 7.2.2.c), encoded by Lelliottia_amnigena_S37_bc37__testmultiplegenomes.RAST.CDS.73 and Lelliottia_amnigena_S37_bc37__testmultiplegenomes.RAST.CDS.70 and Lelliottia_amnigena_S37_bc37__testmultiplegenomes.RAST.CDS.74 and (Lelliottia_amnigena_S37_bc37__testmultiplegenomes.RAST.CDS.71 or Lelliottia_amnigena_S37_bc37__testmultiplegenomes.RAST.CDS.72).
- ATP [cytosol] + H2O [cytosol] + L-Aspartate [extracellular space] -> H+ [cytosol] + ADP [cytosol] + Phosphate [cytosol] + L-Aspartate [cytosol]. ATP phosphohydrolase polar amino acid importing (EC 3.6.3.21), encoded by Lelliottia_amnigena_S37_bc37__testmultiplegenomes.RAST.CDS.6188 or Lelliottia_amnigena_S37_bc37__testmultiplegenomes.RAST.CDS.6190 or Lelliottia_amnigena_S37_bc37__testmultiplegenomes.RAST.CDS.6189 or Lelliottia_amnigena_S37_bc37__testmultiplegenomes.RAST.CDS.6191.
- L-Aspartate [extracellular space] + H+ [extracellular space] <-> H+ [cytosol] + L-Aspartate [cytosol]. TRANS RXNBWI 115637cemaizeexpL ASPARTATE, encoded by (Lelliottia_amnigena_S37_bc37__testmultiplegenomes.RAST.CDS.1280 or Lelliottia_amnigena_S37_bc37__testmultiplegenomes.RAST.CDS.1281) or (Lelliottia_amnigena_S37_bc37__testmultiplegenomes.RAST.CDS.1281 or Lelliottia_amnigena_S37_bc37__testmultiplegenomes.RAST.CDS.1280).
- ATP [cytosol] + H2O [cytosol] + Sulfate [extracellular space] -> H+ [cytosol] + ADP [cytosol] + Phosphate [cytosol] + Sulfate [cytosol]. sulfate transporting ATPase (EC 3.6.3.25), encoded by (Lelliottia_amnigena_S37_bc37__testmultiplegenomes.RAST.CDS.5172 and Lelliottia_amnigena_S37_bc37__testmultiplegenomes.RAST.CDS.5174 and Lelliottia_amnigena_S37_bc37__testmultiplegenomes.RAST.CDS.5173 and Lelliottia_amnigena_S37_bc37__testmultiplegenomes.RAST.CDS.5171) or Lelliottia_amnigena_S37_bc37__testmultiplegenomes.RAST.CDS.5162.
- H+ [extracellular space] + Sulfate [extracellular space] <-> H+ [cytosol] + Sulfate [cytosol]. sulfate transport in via proton symport (EC 2.A.53.-.-), encoded by Lelliottia_amnigena_S37_bc37__testmultiplegenomes.RAST.CDS.4988 or Lelliottia_amnigena_S37_bc37__testmultiplegenomes.RAST.CDS.4987.
- ATP [cytosol] + H2O [cytosol] + L-Arginine [extracellular space] -> H+ [cytosol] + ADP [cytosol] + Phosphate [cytosol] + L-Arginine [cytosol]. ATP phosphohydrolase polar amino acid importing (EC 3.6.3.21, 3.A.1.3.-), encoded by Lelliottia_amnigena_S37_bc37__testmultiplegenomes.RAST.CDS.6485 or Lelliottia_amnigena_S37_bc37__testmultiplegenomes.RAST.CDS.6487 or Lelliottia_amnigena_S37_bc37__testmultiplegenomes.RAST.CDS.6484 or Lelliottia_amnigena_S37_bc37__testmultiplegenomes.RAST.CDS.6486 or Lelliottia_amnigena_S37_bc37__testmultiplegenomes.RAST.CDS.6483.
- L-Arginine [extracellular space] + H+ [extracellular space] <-> H+ [cytosol] + L-Arginine [cytosol]. TRANS RXNBWI 115637cemaizeexpARG, encoded by unknown gene.
- L-Arginine [extracellular space] + Ornithine [cytosol] <-> Ornithine [extracellular space] + L-Arginine [cytosol]. arginineornithine antiporter periplasm, encoded by Lelliottia_amnigena_S37_bc37__testmultiplegenomes.RAST.CDS.1017 or Lelliottia_amnigena_S37_bc37__testmultiplegenomes.RAST.CDS.3211 or Lelliottia_amnigena_S37_bc37__testmultiplegenomes.RAST.CDS.3210.
- ATP [cytosol] + H2O [cytosol] + Ornithine [extracellular space] -> H+ [cytosol] + ADP [cytosol] + Phosphate [cytosol] + Ornithine [cytosol]. ornithine transport via ABC system (EC 3.6.3.21), encoded by Lelliottia_amnigena_S37_bc37__testmultiplegenomes.RAST.CDS.5095 or Lelliottia_amnigena_S37_bc37__testmultiplegenomes.RAST.CDS.5094 or Lelliottia_amnigena_S37_bc37__testmultiplegenomes.RAST.CDS.5093 or (Lelliottia_amnigena_S37_bc37__testmultiplegenomes.RAST.CDS.5090 or Lelliottia_amnigena_S37_bc37__testmultiplegenomes.RAST.CDS.5091) or Lelliottia_amnigena_S37_bc37__testmultiplegenomes.RAST.CDS.5092.
- Putrescine [extracellular space] + Ornithine [cytosol] <-> Ornithine [extracellular space] + Putrescine [cytosol]. putrescineornithine antiporter periplasm, encoded by Lelliottia_amnigena_S37_bc37__testmultiplegenomes.RAST.CDS.6228.
- ATP [cytosol] + H2O [cytosol] + L-Glutamine [extracellular space] -> H+ [cytosol] + ADP [cytosol] + Phosphate [cytosol] + L-Glutamine [cytosol]. ATP phosphohydrolase polar amino acid importing (EC 3.6.3.21, 7.4.2.1), encoded by Lelliottia_amnigena_S37_bc37__testmultiplegenomes.RAST.CDS.6369 or Lelliottia_amnigena_S37_bc37__testmultiplegenomes.RAST.CDS.6371 or Lelliottia_amnigena_S37_bc37__testmultiplegenomes.RAST.CDS.6370.
- L-Glutamine [extracellular space] + H+ [extracellular space] <-> H+ [cytosol] + L-Glutamine [cytosol]. TRANS RXNBWI 115637cemaizeexpGLN, encoded by unknown gene.
- ATP [cytosol] + H2O [cytosol] + Urea [extracellular space] -> H+ [cytosol] + ADP [cytosol] + Phosphate [cytosol] + Urea [cytosol]. Urea ABC transport, encoded by (Lelliottia_amnigena_S37_bc37__testmultiplegenomes.RAST.CDS.3545 or Lelliottia_amnigena_S37_bc37__testmultiplegenomes.RAST.CDS.3546) or (Lelliottia_amnigena_S37_bc37__testmultiplegenomes.RAST.CDS.3538 or Lelliottia_amnigena_S37_bc37__testmultiplegenomes.RAST.CDS.3539 or Lelliottia_amnigena_S37_bc37__testmultiplegenomes.RAST.CDS.3540) or (Lelliottia_amnigena_S37_bc37__testmultiplegenomes.RAST.CDS.3547 or Lelliottia_amnigena_S37_bc37__testmultiplegenomes.RAST.CDS.3549 or Lelliottia_amnigena_S37_bc37__testmultiplegenomes.RAST.CDS.3548) or (Lelliottia_amnigena_S37_bc37__testmultiplegenomes.RAST.CDS.3551 or Lelliottia_amnigena_S37_bc37__testmultiplegenomes.RAST.CDS.3550) or (Lelliottia_amnigena_S37_bc37__testmultiplegenomes.RAST.CDS.3542 or Lelliottia_amnigena_S37_bc37__testmultiplegenomes.RAST.CDS.3543 or Lelliottia_amnigena_S37_bc37__testmultiplegenomes.RAST.CDS.3541).
- ATP [cytosol] + H2O [cytosol] + Glycerol 3-phosphate [extracellular space] -> H+ [cytosol] + ADP [cytosol] + Phosphate [cytosol] + Glycerol 3-phosphate [cytosol]. ATP phosphohydrolase glycerol 3 phosphate importing (EC 3.6.3.20, 7.6.2.j), encoded by Lelliottia_amnigena_S37_bc37__testmultiplegenomes.RAST.CDS.2207 or (Lelliottia_amnigena_S37_bc37__testmultiplegenomes.RAST.CDS.2202 or Lelliottia_amnigena_S37_bc37__testmultiplegenomes.RAST.CDS.2201) or (Lelliottia_amnigena_S37_bc37__testmultiplegenomes.RAST.CDS.2206 or Lelliottia_amnigena_S37_bc37__testmultiplegenomes.RAST.CDS.2205) or (Lelliottia_amnigena_S37_bc37__testmultiplegenomes.RAST.CDS.2203 or Lelliottia_amnigena_S37_bc37__testmultiplegenomes.RAST.CDS.2204).
- Glycerol 3-phosphate [extracellular space] + H+ [extracellular space] <-> H+ [cytosol] + Glycerol 3-phosphate [cytosol]. TRANS RXNBWI 115531ce, encoded by Lelliottia_amnigena_S37_bc37__testmultiplegenomes.RAST.CDS.5015.
- ATP [cytosol] + H2O [cytosol] + D-Ribose [extracellular space] -> H+ [cytosol] + ADP [cytosol] + Phosphate [cytosol] + D-Ribose [cytosol]. monosaccharide transporting ATPase (EC 3.6.3.17), encoded by Lelliottia_amnigena_S37_bc37__testmultiplegenomes.RAST.CDS.1730 or Lelliottia_amnigena_S37_bc37__testmultiplegenomes.RAST.CDS.1731 or Lelliottia_amnigena_S37_bc37__testmultiplegenomes.RAST.CDS.1728 or Lelliottia_amnigena_S37_bc37__testmultiplegenomes.RAST.CDS.1729.
- ATP [cytosol] + H2O [cytosol] + D-Galactose [extracellular space] -> H+ [cytosol] + ADP [cytosol] + Phosphate [cytosol] + D-Galactose [cytosol]. D galactose transport via ABC system, encoded by Lelliottia_amnigena_S37_bc37__testmultiplegenomes.RAST.CDS.4935 or (Lelliottia_amnigena_S37_bc37__testmultiplegenomes.RAST.CDS.4933 or Lelliottia_amnigena_S37_bc37__testmultiplegenomes.RAST.CDS.4934) or (Lelliottia_amnigena_S37_bc37__testmultiplegenomes.RAST.CDS.4930 or Lelliottia_amnigena_S37_bc37__testmultiplegenomes.RAST.CDS.4931 or Lelliottia_amnigena_S37_bc37__testmultiplegenomes.RAST.CDS.4932).
- D-Galactose [extracellular space] + H+ [extracellular space] <-> H+ [cytosol] + D-Galactose [cytosol]. D galactose transport in via proton symport, encoded by Lelliottia_amnigena_S37_bc37__testmultiplegenomes.RAST.CDS.5869.
- ATP [cytosol] + H2O [cytosol] + Putrescine [extracellular space] -> H+ [cytosol] + ADP [cytosol] + Phosphate [cytosol] + Putrescine [cytosol]. putrescine transport via ABC system (EC 3.6.3.31), encoded by (Lelliottia_amnigena_S37_bc37__testmultiplegenomes.RAST.CDS.6474 and Lelliottia_amnigena_S37_bc37__testmultiplegenomes.RAST.CDS.6476 and Lelliottia_amnigena_S37_bc37__testmultiplegenomes.RAST.CDS.6475) or (Lelliottia_amnigena_S37_bc37__testmultiplegenomes.RAST.CDS.2803 or Lelliottia_amnigena_S37_bc37__testmultiplegenomes.RAST.CDS.2804) or Lelliottia_amnigena_S37_bc37__testmultiplegenomes.RAST.CDS.2801 or (Lelliottia_amnigena_S37_bc37__testmultiplegenomes.RAST.CDS.6472 or Lelliottia_amnigena_S37_bc37__testmultiplegenomes.RAST.CDS.6473) or (Lelliottia_amnigena_S37_bc37__testmultiplegenomes.RAST.CDS.2808 or Lelliottia_amnigena_S37_bc37__testmultiplegenomes.RAST.CDS.2810 or Lelliottia_amnigena_S37_bc37__testmultiplegenomes.RAST.CDS.2809) or (Lelliottia_amnigena_S37_bc37__testmultiplegenomes.RAST.CDS.2805 or Lelliottia_amnigena_S37_bc37__testmultiplegenomes.RAST.CDS.2806).
- ATP [cytosol] + H2O [cytosol] + L-Histidine [extracellular space] -> H+ [cytosol] + ADP [cytosol] + Phosphate [cytosol] + L-Histidine [cytosol]. ATP phosphohydrolase polar amino acid importing (EC 3.6.3.21), encoded by Lelliottia_amnigena_S37_bc37__testmultiplegenomes.RAST.CDS.5095 or Lelliottia_amnigena_S37_bc37__testmultiplegenomes.RAST.CDS.5092 or Lelliottia_amnigena_S37_bc37__testmultiplegenomes.RAST.CDS.5093 or Lelliottia_amnigena_S37_bc37__testmultiplegenomes.RAST.CDS.5094 or (Lelliottia_amnigena_S37_bc37__testmultiplegenomes.RAST.CDS.5091 or Lelliottia_amnigena_S37_bc37__testmultiplegenomes.RAST.CDS.5090).
- H+ [extracellular space] + L-Histidine [extracellular space] <-> H+ [cytosol] + L-Histidine [cytosol]. TRANS RXNBWI 115637cemaizeexpHIS, encoded by unknown gene.
- ATP [cytosol] + H2O [cytosol] + D-Xylose [extracellular space] -> H+ [cytosol] + ADP [cytosol] + Phosphate [cytosol] + D-Xylose [cytosol]. D xylose transport via ABC system, encoded by Lelliottia_amnigena_S37_bc37__testmultiplegenomes.RAST.CDS.1451 or Lelliottia_amnigena_S37_bc37__testmultiplegenomes.RAST.CDS.1452 or Lelliottia_amnigena_S37_bc37__testmultiplegenomes.RAST.CDS.1453.
- H+ [extracellular space] + D-Xylose [extracellular space] <-> H+ [cytosol] + D-Xylose [cytosol]. D xylose transport in via proton symport, encoded by Lelliottia_amnigena_S37_bc37__testmultiplegenomes.RAST.CDS.5261 or Lelliottia_amnigena_S37_bc37__testmultiplegenomes.RAST.CDS.5260.
- ATP [cytosol] + H2O [cytosol] + Maltose [extracellular space] -> H+ [cytosol] + ADP [cytosol] + Phosphate [cytosol] + Maltose [cytosol]. TRANS RXNAVI 26732cebrachyexpCPD 3609 (EC 3.6.3.18, 3.6.3.19, 3.A.1.1.-), encoded by (Lelliottia_amnigena_S37_bc37__testmultiplegenomes.RAST.CDS.1328 or Lelliottia_amnigena_S37_bc37__testmultiplegenomes.RAST.CDS.1329) or (Lelliottia_amnigena_S37_bc37__testmultiplegenomes.RAST.CDS.5793 or Lelliottia_amnigena_S37_bc37__testmultiplegenomes.RAST.CDS.461) or Lelliottia_amnigena_S37_bc37__testmultiplegenomes.RAST.CDS.1326 or Lelliottia_amnigena_S37_bc37__testmultiplegenomes.RAST.CDS.1330 or (Lelliottia_amnigena_S37_bc37__testmultiplegenomes.RAST.CDS.5792 or Lelliottia_amnigena_S37_bc37__testmultiplegenomes.RAST.CDS.461) or Lelliottia_amnigena_S37_bc37__testmultiplegenomes.RAST.CDS.1327 or Lelliottia_amnigena_S37_bc37__testmultiplegenomes.RAST.CDS.1331.
- ATP [cytosol] + H2O [cytosol] + L-Arabinose [extracellular space] -> H+ [cytosol] + ADP [cytosol] + Phosphate [cytosol] + L-Arabinose [cytosol]. L arabinose transport via ABC system, encoded by Lelliottia_amnigena_S37_bc37__testmultiplegenomes.RAST.CDS.4459 or Lelliottia_amnigena_S37_bc37__testmultiplegenomes.RAST.CDS.4458 or (Lelliottia_amnigena_S37_bc37__testmultiplegenomes.RAST.CDS.4457 or Lelliottia_amnigena_S37_bc37__testmultiplegenomes.RAST.CDS.4456).
- L-Arabinose [extracellular space] + H+ [extracellular space] <-> H+ [cytosol] + L-Arabinose [cytosol]. L arabinose transport via proton symport, encoded by Lelliottia_amnigena_S37_bc37__testmultiplegenomes.RAST.CDS.5801.
- ATP [cytosol] + H2O [cytosol] + Nickel [extracellular space] -> H+ [cytosol] + ADP [cytosol] + Phosphate [cytosol] + Nickel [cytosol]. nickel transport via ABC system (EC 3.6.3.24, 7.2.2.i), encoded by Lelliottia_amnigena_S37_bc37__testmultiplegenomes.RAST.CDS.3189 or (Lelliottia_amnigena_S37_bc37__testmultiplegenomes.RAST.CDS.3184 or Lelliottia_amnigena_S37_bc37__testmultiplegenomes.RAST.CDS.3185) or (Lelliottia_amnigena_S37_bc37__testmultiplegenomes.RAST.CDS.3187 or Lelliottia_amnigena_S37_bc37__testmultiplegenomes.RAST.CDS.3188) or (Lelliottia_amnigena_S37_bc37__testmultiplegenomes.RAST.CDS.91 or Lelliottia_amnigena_S37_bc37__testmultiplegenomes.RAST.CDS.524 or Lelliottia_amnigena_S37_bc37__testmultiplegenomes.RAST.CDS.4853 or Lelliottia_amnigena_S37_bc37__testmultiplegenomes.RAST.CDS.90 or Lelliottia_amnigena_S37_bc37__testmultiplegenomes.RAST.CDS.4850 or Lelliottia_amnigena_S37_bc37__testmultiplegenomes.RAST.CDS.4852 or Lelliottia_amnigena_S37_bc37__testmultiplegenomes.RAST.CDS.525 or Lelliottia_amnigena_S37_bc37__testmultiplegenomes.RAST.CDS.4848 or Lelliottia_amnigena_S37_bc37__testmultiplegenomes.RAST.CDS.4851 or Lelliottia_amnigena_S37_bc37__testmultiplegenomes.RAST.CDS.4849) or Lelliottia_amnigena_S37_bc37__testmultiplegenomes.RAST.CDS.3186 or (Lelliottia_amnigena_S37_bc37__testmultiplegenomes.RAST.CDS.3182 or Lelliottia_amnigena_S37_bc37__testmultiplegenomes.RAST.CDS.3183) or (Lelliottia_amnigena_S37_bc37__testmultiplegenomes.RAST.CDS.4854 or Lelliottia_amnigena_S37_bc37__testmultiplegenomes.RAST.CDS.519 or Lelliottia_amnigena_S37_bc37__testmultiplegenomes.RAST.CDS.89) or (Lelliottia_amnigena_S37_bc37__testmultiplegenomes.RAST.CDS.5629 or Lelliottia_amnigena_S37_bc37__testmultiplegenomes.RAST.CDS.5628) or (Lelliottia_amnigena_S37_bc37__testmultiplegenomes.RAST.CDS.520 or Lelliottia_amnigena_S37_bc37__testmultiplegenomes.RAST.CDS.4855 or Lelliottia_amnigena_S37_bc37__testmultiplegenomes.RAST.CDS.4858 or Lelliottia_amnigena_S37_bc37__testmultiplegenomes.RAST.CDS.521 or Lelliottia_amnigena_S37_bc37__testmultiplegenomes.RAST.CDS.88 or Lelliottia_amnigena_S37_bc37__testmultiplegenomes.RAST.CDS.522 or Lelliottia_amnigena_S37_bc37__testmultiplegenomes.RAST.CDS.4857 or Lelliottia_amnigena_S37_bc37__testmultiplegenomes.RAST.CDS.4856).
- ATP [cytosol] + H2O [cytosol] + Thiosulfate [extracellular space] -> H+ [cytosol] + ADP [cytosol] + Phosphate [cytosol] + Thiosulfate [cytosol]. thiosulfate transport via ABC system (EC 3.6.3.25, 7.3.2.d), encoded by Lelliottia_amnigena_S37_bc37__testmultiplegenomes.RAST.CDS.5171 or Lelliottia_amnigena_S37_bc37__testmultiplegenomes.RAST.CDS.5174.
- ATP [cytosol] + H2O [cytosol] + Thiamin [extracellular space] -> H+ [cytosol] + ADP [cytosol] + Phosphate [cytosol] + Thiamin [cytosol]. thiamine transport via ABC system (EC 7.6.2.p), encoded by Lelliottia_amnigena_S37_bc37__testmultiplegenomes.RAST.CDS.739 and Lelliottia_amnigena_S37_bc37__testmultiplegenomes.RAST.CDS.736 and (Lelliottia_amnigena_S37_bc37__testmultiplegenomes.RAST.CDS.738 or Lelliottia_amnigena_S37_bc37__testmultiplegenomes.RAST.CDS.737).
- H+ [extracellular space] + Thiamin [extracellular space] <-> H+ [cytosol] + Thiamin [cytosol]. Thiamine transporter, encoded by unknown gene.
- ATP [cytosol] + H2O [cytosol] + Glycine betaine [extracellular space] -> H+ [cytosol] + ADP [cytosol] + Phosphate [cytosol] + Glycine betaine [cytosol]. Glycine betaine transport via ABC system (EC 3.A.1.12.-), encoded by Lelliottia_amnigena_S37_bc37__testmultiplegenomes.RAST.CDS.4906 or Lelliottia_amnigena_S37_bc37__testmultiplegenomes.RAST.CDS.4907 or Lelliottia_amnigena_S37_bc37__testmultiplegenomes.RAST.CDS.4908 or Lelliottia_amnigena_S37_bc37__testmultiplegenomes.RAST.CDS.5593 or Lelliottia_amnigena_S37_bc37__testmultiplegenomes.RAST.CDS.5591 or Lelliottia_amnigena_S37_bc37__testmultiplegenomes.RAST.CDS.5592 or Lelliottia_amnigena_S37_bc37__testmultiplegenomes.RAST.CDS.4905.
- Glycine betaine [extracellular space] + H+ [extracellular space] <-> H+ [cytosol] + Glycine betaine [cytosol]. Glycine betaine transport via proton symport reversible (EC 2.A.1.6.-), encoded by Lelliottia_amnigena_S37_bc37__testmultiplegenomes.RAST.CDS.817 or Lelliottia_amnigena_S37_bc37__testmultiplegenomes.RAST.CDS.1220 or Lelliottia_amnigena_S37_bc37__testmultiplegenomes.RAST.CDS.1219 or Lelliottia_amnigena_S37_bc37__testmultiplegenomes.RAST.CDS.818 or Lelliottia_amnigena_S37_bc37__testmultiplegenomes.RAST.CDS.1218 or Lelliottia_amnigena_S37_bc37__testmultiplegenomes.RAST.CDS.1221 or Lelliottia_amnigena_S37_bc37__testmultiplegenomes.RAST.CDS.819.
- ATP [cytosol] + H2O [cytosol] + D-Methionine [extracellular space] -> H+ [cytosol] + ADP [cytosol] + Phosphate [cytosol] + D-Methionine [cytosol]. D methionine transport via ABC system (EC 7.4.2.j), encoded by (Lelliottia_amnigena_S37_bc37__testmultiplegenomes.RAST.CDS.3059 or Lelliottia_amnigena_S37_bc37__testmultiplegenomes.RAST.CDS.3060 or Lelliottia_amnigena_S37_bc37__testmultiplegenomes.RAST.CDS.553 or Lelliottia_amnigena_S37_bc37__testmultiplegenomes.RAST.CDS.224) and (Lelliottia_amnigena_S37_bc37__testmultiplegenomes.RAST.CDS.3061 or Lelliottia_amnigena_S37_bc37__testmultiplegenomes.RAST.CDS.229 or Lelliottia_amnigena_S37_bc37__testmultiplegenomes.RAST.CDS.3062 or Lelliottia_amnigena_S37_bc37__testmultiplegenomes.RAST.CDS.228 or Lelliottia_amnigena_S37_bc37__testmultiplegenomes.RAST.CDS.554 or Lelliottia_amnigena_S37_bc37__testmultiplegenomes.RAST.CDS.230).
- ATP [cytosol] + H2O [cytosol] + cbl3 [extracellular space] -> H+ [cytosol] + ADP [cytosol] + Phosphate [cytosol] + cbl3 [cytosol]. Vitamin ABC transport, encoded by (Lelliottia_amnigena_S37_bc37__testmultiplegenomes.RAST.CDS.609 or Lelliottia_amnigena_S37_bc37__testmultiplegenomes.RAST.CDS.611 or Lelliottia_amnigena_S37_bc37__testmultiplegenomes.RAST.CDS.610 or Lelliottia_amnigena_S37_bc37__testmultiplegenomes.RAST.CDS.612) or (Lelliottia_amnigena_S37_bc37__testmultiplegenomes.RAST.CDS.2970 or Lelliottia_amnigena_S37_bc37__testmultiplegenomes.RAST.CDS.2969) or Lelliottia_amnigena_S37_bc37__testmultiplegenomes.RAST.CDS.3000.
- ATP [cytosol] + H2O [cytosol] + Ferrichrome [extracellular space] -> H+ [cytosol] + ADP [cytosol] + Phosphate [cytosol] + Ferrichrome [cytosol]. ferrichrome transport via ABC system, encoded by Lelliottia_amnigena_S37_bc37__testmultiplegenomes.RAST.CDS.618 and Lelliottia_amnigena_S37_bc37__testmultiplegenomes.RAST.CDS.620 and Lelliottia_amnigena_S37_bc37__testmultiplegenomes.RAST.CDS.619.
- ATP [cytosol] + H2O [cytosol] + Iron (Fe3+) [extracellular space] -> H+ [cytosol] + ADP [cytosol] + Phosphate [cytosol] + Iron (Fe3+) [cytosol]. ATP phosphohydrolase ferric ion transporting (EC 3.6.3.30, 7.2.2.e), encoded by unknown gene.
- H+ [extracellular space] + Uracil [extracellular space] <-> H+ [cytosol] + Uracil [cytosol]. Uracil permease (EC 2.A.40.-.-), encoded by Lelliottia_amnigena_S37_bc37__testmultiplegenomes.RAST.CDS.6688 or (Lelliottia_amnigena_S37_bc37__testmultiplegenomes.RAST.CDS.5233 or Lelliottia_amnigena_S37_bc37__testmultiplegenomes.RAST.CDS.5232) or (Lelliottia_amnigena_S37_bc37__testmultiplegenomes.RAST.CDS.5233 or Lelliottia_amnigena_S37_bc37__testmultiplegenomes.RAST.CDS.5232).
- Cytidine [extracellular space] + H+ [extracellular space] <-> H+ [cytosol] + Cytidine [cytosol]. Transport of cytidine extracellular, encoded by Lelliottia_amnigena_S37_bc37__testmultiplegenomes.RAST.CDS.5893.
- H+ [extracellular space] + Uridine [extracellular space] <-> H+ [cytosol] + Uridine [cytosol]. Uridine permease, encoded by Lelliottia_amnigena_S37_bc37__testmultiplegenomes.RAST.CDS.5893.
- H+ [extracellular space] + Thymidine [extracellular space] <-> H+ [cytosol] + Thymidine [cytosol]. Transport of thymidine extracellular, encoded by Lelliottia_amnigena_S37_bc37__testmultiplegenomes.RAST.CDS.5893.
- H+ [extracellular space] + Hypoxanthine [extracellular space] <-> H+ [cytosol] + Hypoxanthine [cytosol]. TRANS RXNBWI 115572cemaizeexpHYPOXANTHINE, encoded by Lelliottia_amnigena_S37_bc37__testmultiplegenomes.RAST.CDS.1290.
- H+ [extracellular space] + Xanthine [extracellular space] <-> H+ [cytosol] + Xanthine [cytosol]. TRANS RXN 206ce (EC 2.A.40.-.-), encoded by (Lelliottia_amnigena_S37_bc37__testmultiplegenomes.RAST.CDS.1550 or Lelliottia_amnigena_S37_bc37__testmultiplegenomes.RAST.CDS.1549) or (Lelliottia_amnigena_S37_bc37__testmultiplegenomes.RAST.CDS.1549 or Lelliottia_amnigena_S37_bc37__testmultiplegenomes.RAST.CDS.1550).
- Guanosine [extracellular space] + H+ [extracellular space] <-> H+ [cytosol] + Guanosine [cytosol]. TRANS RXNBWI 115572cemaizeexpGUANOSINE, encoded by Lelliottia_amnigena_S37_bc37__testmultiplegenomes.RAST.CDS.5893.
- Deoxycytidine [extracellular space] + H+ [extracellular space] <-> H+ [cytosol] + Deoxycytidine [cytosol]. Transport of deoxycytidine extracellular, encoded by Lelliottia_amnigena_S37_bc37__testmultiplegenomes.RAST.CDS.5893 or (Lelliottia_amnigena_S37_bc37__testmultiplegenomes.RAST.CDS.6705 or Lelliottia_amnigena_S37_bc37__testmultiplegenomes.RAST.CDS.5147 or Lelliottia_amnigena_S37_bc37__testmultiplegenomes.RAST.CDS.6704).
- 2 H+ [cytosol] + Sodium [extracellular space] <-> 2 H+ [extracellular space] + Sodium [cytosol]. TRANS RXNBWI 115525cemaizeexpNA plus, encoded by Lelliottia_amnigena_S37_bc37__testmultiplegenomes.RAST.CDS.1737 or Lelliottia_amnigena_S37_bc37__testmultiplegenomes.RAST.CDS.5213 or (Lelliottia_amnigena_S37_bc37__testmultiplegenomes.RAST.CDS.1925 or Lelliottia_amnigena_S37_bc37__testmultiplegenomes.RAST.CDS.1923 or Lelliottia_amnigena_S37_bc37__testmultiplegenomes.RAST.CDS.1924) or (Lelliottia_amnigena_S37_bc37__testmultiplegenomes.RAST.CDS.1373 or Lelliottia_amnigena_S37_bc37__testmultiplegenomes.RAST.CDS.1372) or Lelliottia_amnigena_S37_bc37__testmultiplegenomes.RAST.CDS.1697 or (Lelliottia_amnigena_S37_bc37__testmultiplegenomes.RAST.CDS.801 or Lelliottia_amnigena_S37_bc37__testmultiplegenomes.RAST.CDS.800) or Lelliottia_amnigena_S37_bc37__testmultiplegenomes.RAST.CDS.5804 or Lelliottia_amnigena_S37_bc37__testmultiplegenomes.RAST.CDS.713.
- D-Glucose [extracellular space] + Phosphoenolpyruvate [cytosol] -> Pyruvate [cytosol] + D-Glucose 6-phosphate [cytosol]. D glucose transport via PEP Pyr PTS, encoded by (Lelliottia_amnigena_S37_bc37__testmultiplegenomes.RAST.CDS.5167 or Lelliottia_amnigena_S37_bc37__testmultiplegenomes.RAST.CDS.5166) or (Lelliottia_amnigena_S37_bc37__testmultiplegenomes.RAST.CDS.3170 or Lelliottia_amnigena_S37_bc37__testmultiplegenomes.RAST.CDS.5311 or Lelliottia_amnigena_S37_bc37__testmultiplegenomes.RAST.CDS.5310 or Lelliottia_amnigena_S37_bc37__testmultiplegenomes.RAST.CDS.3169 or Lelliottia_amnigena_S37_bc37__testmultiplegenomes.RAST.CDS.3171 or Lelliottia_amnigena_S37_bc37__testmultiplegenomes.RAST.CDS.5312) or Lelliottia_amnigena_S37_bc37__testmultiplegenomes.RAST.CDS.5168 or (Lelliottia_amnigena_S37_bc37__testmultiplegenomes.RAST.CDS.207 or Lelliottia_amnigena_S37_bc37__testmultiplegenomes.RAST.CDS.6828 or Lelliottia_amnigena_S37_bc37__testmultiplegenomes.RAST.CDS.6826 or Lelliottia_amnigena_S37_bc37__testmultiplegenomes.RAST.CDS.6827) or (Lelliottia_amnigena_S37_bc37__testmultiplegenomes.RAST.CDS.5079 or Lelliottia_amnigena_S37_bc37__testmultiplegenomes.RAST.CDS.1383) or Lelliottia_amnigena_S37_bc37__testmultiplegenomes.RAST.CDS.5165 or (Lelliottia_amnigena_S37_bc37__testmultiplegenomes.RAST.CDS.207 or Lelliottia_amnigena_S37_bc37__testmultiplegenomes.RAST.CDS.6828 or Lelliottia_amnigena_S37_bc37__testmultiplegenomes.RAST.CDS.6826 or Lelliottia_amnigena_S37_bc37__testmultiplegenomes.RAST.CDS.6827) or (Lelliottia_amnigena_S37_bc37__testmultiplegenomes.RAST.CDS.5312 or Lelliottia_amnigena_S37_bc37__testmultiplegenomes.RAST.CDS.3171 or Lelliottia_amnigena_S37_bc37__testmultiplegenomes.RAST.CDS.3169 or Lelliottia_amnigena_S37_bc37__testmultiplegenomes.RAST.CDS.5310 or Lelliottia_amnigena_S37_bc37__testmultiplegenomes.RAST.CDS.5311 or Lelliottia_amnigena_S37_bc37__testmultiplegenomes.RAST.CDS.3170).